One subsystem of EMBL GEMs Alkalibacterium subtropicum DSM 23664, a genome-scale metabolic model of Alkalibacterium subtropicum DSM 23664: 3 reactions and 1 gene.
The model file names no subsystems; reactions are grouped by the subsystem or pathway that their identifiers have in BiGG, VMH, KEGG or MetaCyc, so a group may be only a fragment of its pathway.

reaction | equation | compartment | EC | gene rule | PMID
Oxoglutarate dehydrogenase (dihydrolipoamide S-succinyltransferase) | CoA + S Succinyldihydrolipoamide => Succinyl-CoA + Dihydrolipoamide | cytosol | 2.3.1.61 | - | -
Succinyl-CoA synthetase (ADP-forming) | ATP + CoA + Succinate <=> ADP + Phosphate + Succinyl-CoA | cytosol | 6.2.1.5 | - | -
Fumarase | Fumarate + H2O <=> L-Malate | cytosol | 4.2.1.2 | WP_091528737.1 | -

Subsystem: Citric Acid Cycle